Pathway: Taurine and hypotaurine metabolism - Nitrosococcus wardiae
KEGG pathway nwr00430
Organism: Nitrosococcus wardiae (Prokaryotes > Bacteria > other Gammaproteobacteria > Nitrosococcus)
The steps and any description are KEGG's general ones. This genome's genes are matched to them by orthology.
Class: Metabolism > Metabolism of other amino acids

Reactions:
Acetyl phosphate <=> Acetate. ATP + Acetate <=> ADP + Acetyl phosphate (R00315, EC 2.7.2.1). Catalysed by acetate kinase: E3U44_13400.
L-Glutamate => 2-Oxoglutarate. L-Glutamate + NAD+ + H2O <=> 2-Oxoglutarate + Ammonia + NADH + H+ (R00243, EC 1.4.1.2). Catalysed by glutamate dehydrogenase: E3U44_06290.
Taurine => 5-L-Glutamyl-taurine. (5-L-Glutamyl)-peptide + Taurine <=> Peptide + 5-L-Glutamyl-taurine (R01687, EC 2.3.2.2). Catalysed by gamma-glutamyltranspeptidase / glutathione hydrolase: ggt (E3U44_08395).
L-Alanine <=> Pyruvate. L-Alanine + NAD+ + H2O <=> Pyruvate + Ammonia + NADH + H+ (R00396, EC 1.4.1.1). Catalysed by alanine dehydrogenase: ald (E3U44_07050).
